Organism: Carlito syrichta. Proteins placed by automatic annotation (unreviewed entries).

Sub-pathway: phosphatidylglycerol from CDP-diacylglycerol
Step 1 of 2: CDP-diacylglycerol--glycerol-3-phosphate 1-phosphatidyltransferase (EC 2.7.8.5). Genes: PGS1 (A0A1U7UTA1)
  a CDP-1,2-diacyl-sn-glycerol + sn-glycerol 3-phosphate = a 1,2-diacyl-sn-glycero-3-phospho-(1'-sn-glycero-3'-phosphate) + CMP + H(+) [RHEA:12593]

Pathway: phosphatidylglycerol biosynthesis (phospholipid metabolism) in Carlito syrichta.
